Methylamine degradation in Nocardioides pocheonensis

Class: One-carbon metabolism. Proteins placed by automatic annotation (unreviewed entries).

Other members. Genes: EFL26_12150 (A0A3N0GMN6)
